Pathway: Selenocompound metabolism - Streptococcus mutans NN2025 (serotype c)
KEGG pathway smc00450
Organism: Streptococcus mutans NN2025 (serotype c) (Prokaryotes > Bacteria > Bacilli > Streptococcus)
Genes are placed on KEGG's reference pathway by orthology. The organism may not use every step.
Class: Metabolism > Metabolism of other amino acids

[Reactions]
L-Selenocysteine => L-Alanine + Hydrogen selenide. L-Selenocysteine + Reduced acceptor <=> Hydrogen selenide + L-Alanine + Acceptor (R03599, EC 4.4.1.16). Catalysed by cysteine desulfurase / selenocysteine lyase: nifS (SmuNN2025_1708).
L-Selenocysteine => L-Selenocystathionine. O-Phosphorylhomoserine + L-Selenocysteine <=> L-Selenocystathionine + Orthophosphate (R04944, EC 2.5.1.48). Catalysed by cystathionine gamma-synthase: metB (SmuNN2025_0442).
L-Selenocystathionine => Selenohomocysteine. L-Selenocystathionine + H2O <=> Selenohomocysteine + Ammonia + Pyruvate (R04941, EC 4.4.1.13). Catalysed by cysteine-S-conjugate beta-lyase: metC (SmuNN2025_0443).
Selenohomocysteine => L-Selenomethionine. Selenohomocysteine + 5-Methyltetrahydropteroyltri-L-glutamate <=> L-Selenomethionine + Tetrahydropteroyltri-L-glutamate (R09365, EC 2.1.1.13, 2.1.1.14). Catalysed by 5-methyltetrahydropteroyltriglutamate--homocysteine methyltransferase: metE (SmuNN2025_1143); methionine synthase / methylenetetrahydrofolate reductase (NADH): SmuNN2025_1142.
L-Selenomethionine => Selenomethionyl-tRNA(Met). ATP + L-Selenomethionine + tRNA(Met) <=> AMP + Diphosphate + Selenomethionyl-tRNA(Met) (R04773, EC 6.1.1.10). Catalysed by methionyl-tRNA synthetase: metG (SmuNN2025_0477).
L-Selenocysteine => L-Selenocystathionine. O-Succinyl-L-homoserine + L-Selenocysteine <=> L-Selenocystathionine + Succinate (R04946, EC 2.5.1.48). Catalysed by cystathionine gamma-synthase: metB.
Selenite => Hydrogen selenide. Hydrogen selenide + 3 NADP+ + 3 H2O <=> Selenite + 3 NADPH + 5 H+ (R03596, EC 1.8.1.9). Catalysed by thioredoxin reductase (NADPH): trxB (SmuNN2025_1505).
Methylselenic acid => Methaneselenol. 2 NADPH + 2 H+ + Methylselenic acid <=> 2 NADP+ + 2 H2O + Methaneselenol (R09372, EC 1.8.1.9). Catalysed by thioredoxin reductase (NADPH): trxB.
